EMBL GEMs Xylophilus ampelinus CCH5 B3: NAD Metabolism
Organism: Xylophilus ampelinus CCH5 B3
5 reactions and 5 genes.
The model file names no subsystems; reactions are grouped by the subsystem or pathway that their identifiers have in BiGG, VMH, KEGG or MetaCyc, so a group may be only a fragment of its pathway.

1. Nicotinate-mononucleotide adenylyltransferase (NADS2), EC 6.3.5.1
   ATP + Deamino-NAD+ + L-Glutamine + H2O -> AMP + L-Glutamate + H+ + NAD+ + Diphosphate  (cytosol)
   Genes: WP_083955018.1 or WP_083955201.1

2. NMN synthetase (NMNS), EC 2.4.2.12
   H+ + Nicotinamide + 5-Phospho-alpha-D-ribose 1-diphosphate -> NMN + Diphosphate  (cytosol)
   Genes: WP_066117069.1

3. Nicotinamide ribonucleotide phosphohydrolase (NMNHYD), EC 3.1.3.5
   H2O + NMN -> Phosphate + N Ribosylnicotinamide C11H15N2O5  (cytosol)
   Genes: WP_066119599.1 or WP_066121187.1

4. Nucleotide phosphatase (NP1), EC 2.4.2.1
   H+ + Nicotinate + Alpha-D-Ribose 1-phosphate -> Phosphate + Nicotinate D-ribonucleoside  (cytosol)

5. Nicotinate D-ribonucleotide synthase (ATP) (NICRNS), EC 2.7.1.173
   ATP + Nicotinate D-ribonucleoside -> ADP + H+ + Nicotinate D-ribonucleotide  (cytosol)
   Genes: WP_066119599.1 or WP_066121187.1